# Pantothenate and CoA biosynthesis - Pauljensenia hongkongensis
KEGG pathway phon00770
Organism: Pauljensenia hongkongensis (Prokaryotes > Bacteria > Actinomycetota > Pauljensenia)
Genes are placed on KEGG's reference pathway by orthology. The organism may not use every step.
Only part of this genome's gene assignments is listed here.
Class: Metabolism > Metabolism of cofactors and vitamins

Reactions:
- D-4'-Phosphopantothenate => (R)-4'-Phosphopantothenoyl-L-cysteine. CTP + D-4'-Phosphopantothenate + L-Cysteine <=> CMP + Diphosphate + (R)-4'-Phosphopantothenoyl-L-cysteine (R04231, EC 6.3.2.5). Catalysed by phosphopantothenoylcysteine decarboxylase / phosphopantothenate---cysteine ligase: BH719_00535.
- (R)-4'-Phosphopantothenoyl-L-cysteine => Pantetheine 4'-phosphate. (R)-4'-Phosphopantothenoyl-L-cysteine <=> Pantetheine 4'-phosphate + CO2 (R03269, EC 4.1.1.36). Catalysed by phosphopantothenoylcysteine decarboxylase / phosphopantothenate---cysteine ligase: BH719_00535.
